Fatty acid biosynthesis in Ligilactobacillus saerimneri 30a

Class: Lipid metabolism. Proteins placed by automatic annotation (unreviewed entries).

Member: beta-ketoacyl-[acyl-carrier-protein] synthase III (EC 2.3.1.180). Genes: fabH (D271_01158, M5J6U0), fabH (D271_03840, M5J731)
  malonyl-[ACP] + acetyl-CoA + H(+) = 3-oxobutanoyl-[ACP] + CO2 + CoA [RHEA:12080]
Member: 3-oxoacyl-[acyl-carrier-protein] reductase (EC 1.1.1.100). Genes: D271_01143 (M5J7I6)
  a (3R)-hydroxyacyl-[ACP] + NADP(+) = a 3-oxoacyl-[ACP] + NADPH + H(+) [RHEA:17397]
Member: beta-ketoacyl-[acyl-carrier-protein] synthase I (EC 2.3.1.41); beta-ketoacyl-[acyl-carrier-protein] synthase II (EC 2.3.1.179). Genes: D271_01138 (M5J5J8)
  a fatty acyl-[ACP] + malonyl-[ACP] + H(+) = a 3-oxoacyl-[ACP] + holo-[ACP] + CO2 [RHEA:22836]
  (9Z)-hexadecenoyl-[ACP] + malonyl-[ACP] + H(+) = 3-oxo-(11Z)-octadecenoyl-[ACP] + holo-[ACP] + CO2 [RHEA:55040]
Other members. Genes: D271_05270 (M5J489), D271_01133 (M5J6T8), acpP (D271_06640, M5J7E5), acpP (D271_01153, M5J860)
